One subsystem of EMBL GEMs Desulfonatronospira thiodismutans ASO3 1, a genome-scale metabolic model of Desulfonatronospira thiodismutans ASO3 1: 10 reactions and 14 genes.
The model file names no subsystems; reactions are grouped by the subsystem or pathway that their identifiers have in BiGG, VMH, KEGG or MetaCyc, so a group may be only a fragment of its pathway.

reaction | equation | compartment | EC | gene rule | PMID
Phosphoribosylpyrophosphate synthetase | ATP + Alpha-D-Ribose 5-phosphate <-> AMP + H+ + 5-Phospho-alpha-D-ribose 1-diphosphate | cytosol | 2.7.6.1 | WP_008870997.1 or WP_008871581.1 | -
ATP phosphoribosyltransferase | ATP + 5-Phospho-alpha-D-ribose 1-diphosphate -> Diphosphate + 1-(5-Phosphoribosyl)-ATP | cytosol | 2.4.2.17 | WP_008870157.1 | -
Phosphoribosyl-ATP pyrophosphatase | H2O + 1-(5-Phosphoribosyl)-ATP -> H+ + Diphosphate + 1-(5-Phosphoribosyl)-AMP | cytosol | 3.6.1.31 | WP_008870156.1 | -
Phosphoribosyl-AMP cyclohydrolase | H2O + 1-(5-Phosphoribosyl)-AMP -> 1-(5-Phosphoribosyl)-5-[(5-phosphoribosylamino)methylideneamino]imidazole-4-carboxamide | cytosol | 3.5.4.19 | WP_008870156.1 | -
1-(5-phosphoribosyl)-5-[(5-phosphoribosylamino)methylideneamino)imidazole-4-carboxamide isomerase | 1-(5-Phosphoribosyl)-5-[(5-phosphoribosylamino)methylideneamino]imidazole-4-carboxamide <-> 5-[(5-phospho-1-deoxyribulos-1-ylamino)methylideneamino]-1-(5-phosphoribosyl)imidazole-4-carboxamide | cytosol | 5.3.1.16 | WP_008870379.1 | -
Imidazole-glycerol-3-phosphate synthase | L-Glutamine + 5-[(5-phospho-1-deoxyribulos-1-ylamino)methylideneamino]-1-(5-phosphoribosyl)imidazole-4-carboxamide -> 5-Amino-1-(5-Phospho-D-ribosyl)imidazole-4-carboxamide + D-erythro-1-(Imidazol-4-yl)glycerol 3-phosphate + L-Glutamate + H+ | cytosol | 4.1.3.- | WP_008868985.1 or WP_008869076.1 or WP_008869077.1 or (WP_008868985.1 and WP_008869076.1) or (WP_008869076.1 and WP_008869077.1) | -
Imidazoleglycerol-phosphate dehydratase | D-erythro-1-(Imidazol-4-yl)glycerol 3-phosphate -> H2O + 3-(Imidazol-4-yl)-2-oxopropyl phosphate | cytosol | 4.2.1.19 | WP_008870377.1 | -
Histidinol-phosphate transaminase | L-Glutamate + 3-(Imidazol-4-yl)-2-oxopropyl phosphate -> 2-Oxoglutarate + L-Histidinol phosphate | cytosol | 2.6.1.9 | WP_008870233.1 | -
Histidinol-phosphatase | H2O + L-Histidinol phosphate -> L-Histidinol + Phosphate | cytosol | 3.1.3.15 | WP_008869577.1 or WP_008870377.1 or WP_008871482.1 | -
Histidinol dehydrogenase | H2O + L-Histidinol + 2 NAD+ -> 3 H+ + L-Histidine + 2 NADH | cytosol | 1.1.1.23 | WP_008868942.1 or WP_008869832.1 | -

Genes: WP_008870157.1, WP_008868942.1, WP_008869832.1, WP_008869577.1, WP_008870377.1, WP_008871482.1, WP_008870233.1, WP_008868985.1, WP_008869076.1, WP_008869077.1, WP_008870156.1, WP_008870379.1, WP_008870997.1, WP_008871581.1

Subsystem: Histidine metabolism